One subsystem of Path2Models BMID000000141967, a genome-scale metabolic model of Aedes aegypti: 35 reactions and 35 genes.
The model assigns no subsystems; reactions are grouped by the KEGG pathway of their KEGG reaction, so a group may be only a fragment of its pathway. Arrows are two-way because the pipeline did not curate directions.

reaction | equation | compartment | EC | gene rule | PMID
succinyl-CoA:acetoacetate CoA-transferase | acetoacetate + succinyl-CoA(5-) ⇌ acetoacetyl-CoA(4-) + succinate(2-) | intracellular | 2.8.3.5 | AaeL_AAEL011137 | -
Acetyl-CoA:acetyl-CoA C-acetyltransferase | CoA + acetoacetyl-CoA(4-) ⇌ 2 acetyl-CoA(4-) | intracellular | 2.3.1.16, 2.3.1.9 | AaeL_AAEL006634 or AaeL_AAEL006912 | -
acetyl-CoA:acetoacetyl-CoA C-acetyltransferase (thioester-hydrolysing, carboxymethyl-forming) | H(+) + CoA + (3S)-3-hydroxy-3-methylglutaryl-CoA(5-) ⇌ acetoacetyl-CoA(4-) + H2O + acetyl-CoA(4-) | intracellular | 2.3.3.10, 4.1.3.5 | AaeL_AAEL005201 | -
(S)-3-hydroxy-3-methylglutaryl-CoA acetoacetate-lyase (acetyl-CoA-forming) | acetoacetate + acetyl-CoA(4-) ⇌ (3S)-3-hydroxy-3-methylglutaryl-CoA(5-) | intracellular | 4.1.3.4 | AaeL_AAEL002065 | -
(S)-3-Hydroxy-3-methylglutaryl-CoA hydro-lyase (trans-3-methylglutaconyl-CoA-forming) | H2O + 3-methylglutaconyl-CoA ⇌ (3S)-3-hydroxy-3-methylglutaryl-CoA(5-) | intracellular | 4.2.1.18 | AaeL_AAEL009501 | -
acetyl-CoA:propanoyl-CoA 2-C-acetyltransferase | CoA + 2-methylacetoacetyl-CoA(4-) ⇌ acetyl-CoA(4-) + propionyl-CoA(4-) | intracellular | 2.3.1.16, 2.3.1.9 | AaeL_AAEL002296 or AaeL_AAEL010697 | -
(S)-Methylmalonate semialdehyde:NAD+ oxidoreductase (CoA-propanoylating) | CoA + NAD(+) + (S)-methylmalonate semialdehyde ⇌ NADH(2-) + CO(2) + propionyl-CoA(4-) | intracellular | 1.2.1.27 | AaeL_AAEL001134 | -
R07603 | 2 H(+) + (S)-3-methyl-2-oxovalerate + Thiamine diphosphate ⇌ CO(2) + 2-Methyl-1-hydroxybutyl-TPP | intracellular | 1.2.4.4 | AaeL_AAEL008366 | -
R07604 | H(+) + [Dihydrolipoyllysine-residue (2-methylpropanoyl)transferase] S-(2-methylbutanoyl)dihydrolipoyllysine + Thiamine diphosphate ⇌ 2-Methyl-1-hydroxybutyl-TPP + Enzyme N6-(lipoyl)lysine | intracellular | 1.2.4.4 | AaeL_AAEL008366 | -
enzyme N6-(dihydrolipoyl)lysine:NAD+ oxidoreductase | H(+) + NADH(2-) + Enzyme N6-(lipoyl)lysine ⇌ dihydrolipoylprotein + NAD(+) | intracellular | 1.8.1.4 | AaeL_AAEL006928 or AaeL_AAEL002764 or AaeL_AAEL006721 | -
(S)-2-methylbutanoyl-CoA:enzyme N6-(dihydrolipoyl)lysine S-(2-methylbutanoyl)transferase | dihydrolipoylprotein + 2-methylbutanoyl-CoA ⇌ CoA + [Dihydrolipoyllysine-residue (2-methylpropanoyl)transferase] S-(2-methylbutanoyl)dihydrolipoyllysine | intracellular | 2.3.1.168 | AaeL_AAEL009766 | -
2-methylpropanoyl-CoA:enzyme N6-(dihydrolipoyl)lysine S-(2-methylpropanoyl)transferase | dihydrolipoylprotein + isobutyryl-CoA ⇌ CoA + [Dihydrolipoyllysine-residue (2-methylpropanoyl)transferase] S-(2-methylpropanoyl)dihydrolipoyllysine | intracellular | 2.3.1.168 | AaeL_AAEL009766 | -
R07600 | H(+) + [Dihydrolipoyllysine-residue (2-methylpropanoyl)transferase] S-(2-methylpropanoyl)dihydrolipoyllysine + Thiamine diphosphate ⇌ 2-Methyl-1-hydroxypropyl-TPP + Enzyme N6-(lipoyl)lysine | intracellular | 1.2.4.4 | AaeL_AAEL008366 | -
R07599 | 2 H(+) + 3-methyl-2-oxobutanoate + Thiamine diphosphate ⇌ CO(2) + 2-Methyl-1-hydroxypropyl-TPP | intracellular | 1.2.4.4 | AaeL_AAEL008366 | -
R07601 | 2 H(+) + 4-methyl-2-oxopentanoate + Thiamine diphosphate ⇌ CO(2) + 3-Methyl-1-hydroxybutyl-TPP | intracellular | 1.2.4.4 | AaeL_AAEL008366 | -
R07602 | H(+) + [Dihydrolipoyllysine-residue (2-methylpropanoyl)transferase] S-(3-methylbutanoyl)dihydrolipoyllysine + Thiamine diphosphate ⇌ 3-Methyl-1-hydroxybutyl-TPP + Enzyme N6-(lipoyl)lysine | intracellular | 1.2.4.4 | AaeL_AAEL008366 | -
3-methylbutanoyl-CoA:enzyme N6-(dihydrolipoyl)lysine S-(3-methylbutanoyl)transferase | dihydrolipoylprotein + isovaleryl-CoA ⇌ CoA + [Dihydrolipoyllysine-residue (2-methylpropanoyl)transferase] S-(3-methylbutanoyl)dihydrolipoyllysine | intracellular | 2.3.1.168 | AaeL_AAEL009766 | -
3-Hydroxy-2-methylpropanoate:NAD+ oxidoreductase | 3-hydroxy-2-isobutyrate + NAD(+) ⇌ H(+) + NADH(2-) + (S)-methylmalonate semialdehyde | intracellular | 1.1.1.31, 1.1.1.35 | AaeL_AAEL002841 or AaeL_AAEL006684 or AaeL_AAEL013904 | -
(S)-Methylmalonate semialdehyde:NAD+ oxidoreductase | H2O + NAD(+) + (S)-methylmalonate semialdehyde ⇌ 2 H(+) + NADH(2-) + methylmalonate(2-) | intracellular | 1.2.1.3 | AaeL_AAEL009029 or AaeL_AAEL011756 or AaeL_AAEL014080 | -
(2S,3S)-3-hydroxy-2-methylbutanoyl-CoA:NAD+ oxidoreductase | H(+) + NADH(2-) + 2-methylacetoacetyl-CoA(4-) ⇌ (2S,3S)-3-hydroxy-2-methylbutanoyl-CoA(4-) + NAD(+) | intracellular | 1.1.1.178, 1.1.1.35 | AaeL_AAEL002841 or AaeL_AAEL009324 | -
(2S,3S)-3-Hydroxy-2-methylbutanoyl-CoA hydro-liase | H2O + 2-methylbut-2-enoyl-CoA ⇌ (2S,3S)-3-hydroxy-2-methylbutanoyl-CoA(4-) | intracellular | 4.2.1.17 | AaeL_AAEL003993 or AaeL_AAEL010146 or AaeL_AAEL015524 | -
L-leucine:NAD+ oxidoreductase (deaminating) | H(+) + NADH(2-) + NH4(+) + 4-methyl-2-oxopentanoate ⇌ L-leucine zwitterion + H2O + NAD(+) | intracellular | 1.4.1.9 | AaeL_AAEL007909 | -
L-Leucine:2-oxoglutarate aminotransferase | 4-methyl-2-oxopentanoate + L-glutamate ⇌ L-leucine zwitterion + 2-oxoglutarate | intracellular | 2.6.1.42, 2.6.1.6, 2.6.1.67 | AaeL_AAEL007909 | -
L-Valine:2-oxoglutarate aminotransferase | 3-methyl-2-oxobutanoate + L-glutamate ⇌ L-valine zwitterion + 2-oxoglutarate | intracellular | 2.6.1.42, 2.6.1.6 | AaeL_AAEL007909 | -
L-Isoleucine:2-oxoglutarate aminotransferase | 2-oxoglutarate + L-isoleucine zwitterion ⇌ (S)-3-methyl-2-oxovalerate + L-glutamate | intracellular | 2.6.1.42, 2.6.1.67 | AaeL_AAEL007909 | -
L-Isoleucine:oxygen oxidoreductase (deaminating) | H2O + L-isoleucine zwitterion + dioxygen ⇌ NH4(+) + hydrogen peroxide + (S)-3-methyl-2-oxovalerate | intracellular | 1.4.3.2 | AaeL_AAEL007909 | -
L-Valine:NAD+ oxidoreductase(deaminating) | H(+) + NADH(2-) + NH4(+) + 3-methyl-2-oxobutanoate ⇌ L-valine zwitterion + H2O + NAD(+) | intracellular | 1.4.1.23, 1.4.1.9 | AaeL_AAEL007909 | -
L-3-amino-isobutanoate:2-oxoglutarate aminotransferase | 2-oxoglutarate + (S)-3-aminoisobutyric acid zwitterion ⇌ L-glutamate + (S)-methylmalonate semialdehyde | intracellular | 2.6.1.22 | AaeL_AAEL012609 | -
3-Methylcrotonoyl-CoA:carbon-dioxide ligase (ADP-forming) | H(+) + ADP + phosphate + 3-methylglutaconyl-CoA ⇌ ATP + 3-methylbut-2-enoyl-CoA + bicarbonate | intracellular | 6.4.1.4 | AaeL_AAEL010288 or AaeL_AAEL010296 or AaeL_AAEL013967 | -
3-Hydroxyisopentyl-CoA hydro-lyase | H2O + 3-methylbut-2-enoyl-CoA ⇌ 3-hydroxyisovaleryl-CoA | intracellular | 4.2.1.17 | AaeL_AAEL003993 or AaeL_AAEL010146 or AaeL_AAEL015524 | -
3-methylbutanoyl-CoA:(acceptor) 2,3-oxidoreductase | H(+) + isovaleryl-CoA + FAD ⇌ H(+) + FADH2 + 3-methylbut-2-enoyl-CoA | intracellular | 1.3.8.4, 1.3.8.7, 1.3.99.10, 1.3.99.3 | AaeL_AAEL003125 or AaeL_AAEL014452 | -
2-methylpropanoyl-CoA:(acceptor) 2,3-oxidoreductase | AH2 + methacrylyl-CoA ⇌ isobutyryl-CoA + an oxidized electron acceptor | intracellular | 1.3.8.1, 1.3.8.7, 1.3.99.-, 1.3.99.12 | AaeL_AAEL007555 or AaeL_AAEL014452 or LOC5564158 or AaeL_AAEL005732 | -
(S)-2-methylbutanoyl-CoA:acceptor 2,3-oxidoreductase | AH2 + 2-methylbut-2-enoyl-CoA ⇌ 2-methylbutanoyl-CoA + an oxidized electron acceptor | intracellular | 1.3.8.1, 1.3.8.7, 1.3.99.12, 1.3.99.2, 1.3.99.3 | AaeL_AAEL007555 or AaeL_AAEL014452 or LOC5564158 or AaeL_AAEL005732 | -
(S)-3-Hydroxyisobutyryl-CoA hydro-lyase | H2O + methacrylyl-CoA ⇌ (S)-3-hydroxyisobutyryl-CoA | intracellular | 4.2.1.17 | AaeL_AAEL003993 or AaeL_AAEL010146 or AaeL_AAEL015524 | -
(S)-3-Hydroxyisobutyryl-CoA hydrolase | H2O + (S)-3-hydroxyisobutyryl-CoA ⇌ H(+) + CoA + 3-hydroxy-2-isobutyrate | intracellular | 3.1.2.4 | AaeL_AAEL010008 | -

Subsystem: Valine, leucine and isoleucine degradation